Leuconostoc lactis CBA3622
==========================

Carbohydrate-active enzymes of this genome, by CAZy family (locus or protein name [GenBank protein]).
Taxonomy ID: 1246
Lineage: cellular organisms; Bacteria; Bacillati; Bacillota; Bacilli; Lactobacillales; Lactobacillaceae; Leuconostoc
Glycoside Hydrolases (GH) in 21 proteins; GlycosylTransferases (GT) in 23 proteins; Polysaccharide Lyases (PL) in 1 proteins; Carbohydrate Esterases (CE) in 1 proteins; Carbohydrate-Binding Modules (CBM) in 7 proteins

GH1
  FGL80_03235 [QEA47273.1]
  FGL80_06710 [QEA47897.1]
  FGL80_03260 [QEA47277.1]
GH2
  FGL80_00900 [QEA46876.1]
GH13
  FGL80_00625 (GtfA) [QEA46822.1]
  FGL80_05950 [QEA47754.1]
  FGL80_06785 [QEA47911.1]
  FGL80_05945 [QEA47753.1]
GH25
  FGL80_01695 [QEA47018.1]
  FGL80_07040 [QEA47956.1]
  FGL80_07685 [QEA48077.1]
GH32
  FGL80_08190 [QEA48169.1]
GH36
  FGL80_00920 [QEA46879.1]
GH43+CBM91
  FGL80_03160 [QEA47260.1]
GH65
  FGL80_05915 [QEA47747.1]
GH70
  FGL80_03285 [QEA47282.1]
GH73
  FGL80_05000 [QEA47575.1]
  FGL80_04060 [QEA47411.1]
GT2
  FGL80_00375 [QEA46774.1]
  FGL80_07055 [QEA47958.1]
  FGL80_07090 [QEA47965.1]
  FGL80_00395 [QEA46778.1]
  FGL80_00370 [QEA46773.1]
  FGL80_07050 [QEA47957.1]
  FGL80_00085 [QEA46717.1]
GT4
  FGL80_02675 [QEA47184.1]
  FGL80_00420 [QEA46783.1]
  FGL80_02345 [QEA47122.1]
  FGL80_04550 [QEA47495.1]
  FGL80_04545 [QEA47494.1]
  FGL80_00390 [QEA46777.1]
GT8
  FGL80_03950 [QEA47390.1]
GT14
  FGL80_00415 [QEA46782.1]
GT28
  FGL80_05310 (MurG) [QEA47634.1]
GT51
  FGL80_05615 [QEA47691.1]
  FGL80_07510 [QEA48045.1]
GT111
  FGL80_00095 [QEA46719.1]
GT113
  FGL80_04380 [QEA47466.1]
GT119
  FGL80_05065 [QEA47587.1]
  FGL80_03705 [QEA47354.1]
GTnc
  FGL80_00410 [QEA46781.1]
PL1
  FGL80_07140 [QEA47973.1]
CE9
  FGL80_01300 (NagA) [QEA46949.1]
CBM34+GH13
  FGL80_05955 [QEA47755.1]
CBM50
  FGL80_05590 [QEA47686.1]
CBM50+CBM50
  FGL80_03865 [QEA47374.1]
  FGL80_03875 [QEA47376.1]
CBM50+CBM50+CBM50+CBM50+CBM50+CBM50+GH73
  FGL80_06690 [QEA47893.1]
CBM50+GHnc
  FGL80_02385 [QEA47129.1]